One subsystem of Path2Models BMID000000140759, a genome-scale metabolic model of Drosophila virilis: 46 reactions and 20 genes.
The model assigns no subsystems; reactions are grouped by the KEGG pathway of their KEGG reaction, so a group may be only a fragment of its pathway. Arrows are two-way because the pipeline did not curate directions.

1. Hexadecanoyl-[acyl-carrier protein:malonyl-CoA C-acyltransferase(decarboxylating, oxoacyl- and enoyl-reducing and thioester-hydrolysing), EC 1.3.1.10, 2.3.1.85
   H(+) + trans-Hexadec-2-enoyl-[acp] + NADPH <=> NADP(+) + palmitoyl-[acyl-carrier protein]  (intracellular)
   Genes: FASN2 or FASN1 or FASN3
   KEGG R04970

2. R07762, EC 2.3.1.179, 2.3.1.199, 2.3.1.41
   CO(2) + 3-Oxostearoyl-[acp] + holo-[acyl-carrier protein] <=> carboxyacetyl-[acyl-carrier protein] + palmitoyl-[acyl-carrier protein]  (intracellular)
   Genes: LOC6632543
   KEGG R07762

3. Oleoyl-[acyl-carrier protein] hydrolase, EC 2.3.1.85, 3.1.2.14
   H2O + palmitoyl-[acyl-carrier protein] <=> H(+) + palmitate + holo-[acyl-carrier protein]  (intracellular)
   Genes: FASN2 or FASN1 or FASN3
   KEGG R01706

4. R08159, EC 3.1.2.14
   H2O + myristoyl-[acyl-carrier protein] <=> H(+) + myristate + holo-[acyl-carrier protein]  (intracellular)
   Genes: FASN2 or FASN1 or FASN3
   KEGG R08159

5. Tetradecanoyl-[acyl-carrier protein]:malonyl-[acyl-carrier-protein] C-acyltransferase (decarboxylating), EC 2.3.1.179, 2.3.1.180, 2.3.1.41, 2.3.1.85, 2.3.1.86
   CO(2) + 3-oxopalmitoyl-[acyl-carrier protein] + holo-[acyl-carrier protein] <=> carboxyacetyl-[acyl-carrier protein] + myristoyl-[acyl-carrier protein]  (intracellular)
   Genes: LOC6632543 or FASN2 or FASN1 or FASN3
   KEGG R04968

6. dodecanoyl-[acyl-carrier-protein]:malonyl-[acyl-carrier-protein] C-acyltransferase (decarboxylating), EC 2.3.1.179, 2.3.1.180, 2.3.1.41, 2.3.1.85, 2.3.1.86
   CO(2) + 3-Oxotetradecanoyl-[acp] + holo-[acyl-carrier protein] <=> carboxyacetyl-[acyl-carrier protein] + a dodecanoyl-[acp]  (intracellular)
   Genes: LOC6632543 or FASN2 or FASN1 or FASN3
   KEGG R04726

7. Dodecanoyl-[acyl-carrier protein]: malonyl-CoA C-acyltransferase(decarboxylating, oxoacyl- and enoyl-reducing and thioester-hydrolysing), EC 1.3.1.10, 2.3.1.85
   H(+) + trans-Dodec-2-enoyl-[acp] + NADPH <=> NADP(+) + a dodecanoyl-[acp]  (intracellular)
   Genes: FASN2 or FASN1 or FASN3
   KEGG R04725

8. Dodecanoyl-[acyl-carrier protein]:malonyl-CoA C-acyltransferase(decarboxylating, oxoacyl- and enoyl-reducing), EC 1.3.1.9, 2.3.1.86
   H(+) + NADH(2-) + trans-Dodec-2-enoyl-[acp] <=> a dodecanoyl-[acp] + NAD(+)  (intracellular)
   Genes: FASN2 or FASN1 or FASN3
   KEGG R04724

9. R07765, EC 1.3.1.93
   H(+) + NADH(2-) + (2E)-Octadecenoyl-[acp] <=> Octadecanoyl-[acyl-carrier protein] + NAD(+)  (intracellular)
   Genes: Sc2
   KEGG R07765

10. Acyl-[acyl-carrier-protein],hydrogen-donor:oxygen oxidoreductase, EC 1.14.19.2
   Oleoyl-[acyl-carrier protein] + 2 H2O + an oxidized electron acceptor <=> Octadecanoyl-[acyl-carrier protein] + AH2 + dioxygen  (intracellular)
   Genes: LOC6632620 or LOC6632429 or LOC6632428 or LOC6632424 or Desat2 or Desat1
   KEGG R03370

11. Hexadecanoyl-[acyl-carrier protein]:malonyl-CoA C-acyltransferase(decarboxylating, oxoacyl- and enoyl-reducing), EC 1.3.1.9, 2.3.1.86
   H(+) + NADH(2-) + trans-Hexadec-2-enoyl-[acp] <=> NAD(+) + palmitoyl-[acyl-carrier protein]  (intracellular)
   Genes: FASN2 or FASN1 or FASN3
   KEGG R04969

12. Tetradecanoyl-[acyl-carrier protein]:malonyl-CoA C-acyltransferase(decarboxylating, oxoacyl- and enoyl-reducing), EC 1.3.1.9, 2.3.1.86
   H(+) + NADH(2-) + trans-Tetradec-2-enoyl-[acp] <=> myristoyl-[acyl-carrier protein] + NAD(+)  (intracellular)
   Genes: FASN2 or FASN1 or FASN3
   KEGG R04966

13. Tetradecanoyl-[acyl-carrier protein]:malonyl-CoA C-acyltransferase(decarboxylating, oxoacyl- and enoyl-reducing and thioester-hydrolysing), EC 1.3.1.10, 2.3.1.85
   H(+) + trans-Tetradec-2-enoyl-[acp] + NADPH <=> NADP(+) + myristoyl-[acyl-carrier protein]  (intracellular)
   Genes: FASN2 or FASN1 or FASN3
   KEGG R04967

14. (3R)-3-Hydroxypalmitoyl-[acyl-carrier-protein]:NADP+ oxidoreductase, EC 1.1.1.100, 2.3.1.85, 2.3.1.86
   H(+) + 3-oxopalmitoyl-[acyl-carrier protein] + NADPH <=> (3R)-3-Hydroxypalmitoyl-[acyl-carrier protein] + NADP(+)  (intracellular)
   Genes: FASN2 or FASN1 or FASN3
   KEGG R04543

15. (3R)-3-Hydroxypalmitoyl-[acyl-carrier-protein] hydro-lyase, EC 2.3.1.85, 2.3.1.86, 4.2.1.59, 4.2.1.61
   H2O + trans-Hexadec-2-enoyl-[acp] <=> (3R)-3-Hydroxypalmitoyl-[acyl-carrier protein]  (intracellular)
   Genes: FASN2 or FASN1 or FASN3
   KEGG R04544

16. (3R)-3-Hydroxytetradecanoyl-[acyl-carrier-protein]:NADP+ oxidoreductase, EC 1.1.1.100, 2.3.1.85, 2.3.1.86
   H(+) + 3-Oxotetradecanoyl-[acp] + NADPH <=> (3R)-3-Hydroxytetradecanoyl-[acyl-carrier protein] + NADP(+)  (intracellular)
   Genes: FASN2 or FASN1 or FASN3
   KEGG R04566

17. (3R)-3-Hydroxypalmitoyl-[acyl-carrier-protein] hydro-lyase, EC 2.3.1.85, 2.3.1.86, 4.2.1.59, 4.2.1.61
   H2O + trans-Tetradec-2-enoyl-[acp] <=> (3R)-3-Hydroxytetradecanoyl-[acyl-carrier protein]  (intracellular)
   Genes: FASN2 or FASN1 or FASN3
   KEGG R04568

18. (3R)-3-Hydroxydodecanoyl-[acyl-carrier-protein]:NADP+ oxidoreductase, EC 1.1.1.100, 2.3.1.85, 2.3.1.86
   H(+) + 3-Oxododecanoyl-[acp] + NADPH <=> (R)-3-Hydroxydodecanoyl-[acp] + NADP(+)  (intracellular)
   Genes: FASN2 or FASN1 or FASN3
   KEGG R04964

19. (3R)-3-Hydroxybutanoyl-[acyl-carrier-protein] hydro-lyase, EC 2.3.1.85, 2.3.1.86, 4.2.1.58, 4.2.1.59, 4.2.1.60, 4.2.1.61
   H2O + trans-Dodec-2-enoyl-[acp] <=> (R)-3-Hydroxydodecanoyl-[acp]  (intracellular)
   Genes: FASN2 or FASN1 or FASN3
   KEGG R04965

20. Decanoyl-[acyl-carrier protein]:malonyl-CoA C-acyltransferase(decarboxylating, oxoacyl- and enoyl-reducing and thioester-hydrolysing), EC 1.3.1.10, 2.3.1.85
   H(+) + trans-Dec-2-enoyl-[acp] + NADPH <=> decanoyl-[acyl-carrier protein] + NADP(+)  (intracellular)
   Genes: FASN2 or FASN1 or FASN3
   KEGG R04962

21. Decanoyl-[acyl-carrier protein]:malonyl-[acyl-carrier-protein] C-acyltransferase (decarboxylating), EC 2.3.1.179, 2.3.1.180, 2.3.1.41, 2.3.1.85, 2.3.1.86
   CO(2) + 3-Oxododecanoyl-[acp] + holo-[acyl-carrier protein] <=> decanoyl-[acyl-carrier protein] + carboxyacetyl-[acyl-carrier protein]  (intracellular)
   Genes: LOC6632543 or FASN2 or FASN1 or FASN3
   KEGG R04963

22. Decanoyl-[acyl-carrier protein]:malonyl-CoA C-acyltransferase(decarboxylating, oxoacyl- and enoyl-reducing), EC 1.3.1.9, 2.3.1.86
   H(+) + NADH(2-) + trans-Dec-2-enoyl-[acp] <=> decanoyl-[acyl-carrier protein] + NAD(+)  (intracellular)
   Genes: FASN2 or FASN1 or FASN3
   KEGG R04961

23. Octanoyl-[acyl-carrier protein]:malonyl-CoA C-acyltransferase(decarboxylating, oxoacyl- and enoyl-reducing), EC 1.3.1.9, 2.3.1.86
   H(+) + NADH(2-) + trans-Oct-2-enoyl-[acp] <=> NAD(+) + octanoyl-[acyl-carrier protein]  (intracellular)
   Genes: FASN2 or FASN1 or FASN3
   KEGG R04958

24. Hexanoyl-[acyl-carrier protein]:malonyl-CoA C-acyltransferase(decarboxylating, oxoacyl- and enoyl-reducing), EC 1.3.1.9, 2.3.1.86
   H(+) + NADH(2-) + trans-Hex-2-enoyl-[acp] <=> Hexanoyl-[acp] + NAD(+)  (intracellular)
   Genes: FASN2 or FASN1 or FASN3
   KEGG R04955

25. hexanoyl-[acyl-carrier protein]:malonyl-[acyl-carrier-protein] C-acyltransferase (decarboxylating), EC 2.3.1.179, 2.3.1.180, 2.3.1.41, 2.3.1.85, 2.3.1.86
   CO(2) + 3-Oxooctanoyl-[acp] + holo-[acyl-carrier protein] <=> carboxyacetyl-[acyl-carrier protein] + Hexanoyl-[acp]  (intracellular)
   Genes: LOC6632543 or FASN2 or FASN1 or FASN3
   KEGG R04957

26. Hexanoyl-[acyl-carrier protein]:oxoacyl- and enoyl-reducing and thioester-hydrolysing), EC 1.3.1.10, 2.3.1.85
   H(+) + trans-Hex-2-enoyl-[acp] + NADPH <=> Hexanoyl-[acp] + NADP(+)  (intracellular)
   Genes: FASN2 or FASN1 or FASN3
   KEGG R04956

27. (3R)-3-Hydroxydecanoyl-[acyl-carrier-protein]:NADP+ oxidoreductase, EC 1.1.1.100, 2.3.1.85, 2.3.1.86
   H(+) + 3-Oxodecanoyl-[acp] + NADPH <=> (3R)-3-Hydroxydecanoyl-[acyl-carrier protein] + NADP(+)  (intracellular)
   Genes: FASN2 or FASN1 or FASN3
   KEGG R04534

28. (3R)-3-Hydroxybutanoyl-[acyl-carrier-protein] hydro-lyase, EC 2.3.1.85, 2.3.1.86, 4.2.1.58, 4.2.1.59, 4.2.1.60, 4.2.1.61
   H2O + trans-Dec-2-enoyl-[acp] <=> (3R)-3-Hydroxydecanoyl-[acyl-carrier protein]  (intracellular)
   Genes: FASN2 or FASN1 or FASN3
   KEGG R04535

29. Octanoyl-[acyl-carrier protein]:malonyl-CoA C-acyltransferase(decarboxylating, oxoacyl- and enoyl-reducing and thioester-hydrolysing), EC 1.3.1.10, 2.3.1.85
   H(+) + trans-Oct-2-enoyl-[acp] + NADPH <=> NADP(+) + octanoyl-[acyl-carrier protein]  (intracellular)
   Genes: FASN2 or FASN1 or FASN3
   KEGG R04959

30. (3R)-3-Hydroxyoctanoyl-[acyl-carrier-protein]:NADP+ oxidoreductase, EC 1.1.1.100, 2.3.1.85, 2.3.1.86
   H(+) + 3-Oxooctanoyl-[acp] + NADPH <=> (3R)-3-Hydroxyoctanoyl-[acyl-carrier protein] + NADP(+)  (intracellular)
   Genes: FASN2 or FASN1 or FASN3
   KEGG R04536

31. (3R)-3-Hydroxybutanoyl-[acyl-carrier-protein] hydro-lyase, EC 2.3.1.85, 2.3.1.86, 4.2.1.58, 4.2.1.59, 4.2.1.61
   H2O + trans-Oct-2-enoyl-[acp] <=> (3R)-3-Hydroxyoctanoyl-[acyl-carrier protein]  (intracellular)
   Genes: FASN2 or FASN1 or FASN3
   KEGG R04537

32. (3R)-3-Hydroxyhexanoyl-[acyl-carrier-protein]:NADP+ oxidoreductase, EC 1.1.1.100, 2.3.1.85, 2.3.1.86
   H(+) + 3-Oxohexanoyl-[acp] + NADPH <=> (R)-3-Hydroxyhexanoyl-[acp] + NADP(+)  (intracellular)
   Genes: FASN2 or FASN1 or FASN3
   KEGG R04953

33. (3R)-3-Hydroxybutanoyl-[acyl-carrier-protein] hydro-lyase, EC 2.3.1.85, 2.3.1.86, 4.2.1.58, 4.2.1.59
   H2O + trans-Hex-2-enoyl-[acp] <=> (R)-3-Hydroxyhexanoyl-[acp]  (intracellular)
   Genes: FASN2 or FASN1 or FASN3
   KEGG R04954

34. Butyryl-[acyl-carrier protein]:malonyl-CoA C-acyltransferase(decarboxylating, oxoacyl- and enoyl-reducing and thioester-hydrolysing), EC 1.3.1.10
   H(+) + But-2-enoyl-[acyl-carrier protein] + NADPH <=> Butyryl-[acp] + NADP(+)  (intracellular)
   Genes: FASN2 or FASN1 or FASN3
   KEGG R04430

35. butyryl-[acyl-carrier protein]:malonyl-[acyl-carrier-protein] C-acyltransferase (decarboxylating), EC 2.3.1.179, 2.3.1.180, 2.3.1.41, 2.3.1.85, 2.3.1.86
   CO(2) + 3-Oxohexanoyl-[acp] + holo-[acyl-carrier protein] <=> carboxyacetyl-[acyl-carrier protein] + Butyryl-[acp]  (intracellular)
   Genes: LOC6632543 or FASN2 or FASN1 or FASN3
   KEGG R04952

36. Butyryl-[acyl-carrier protein]:malonyl-CoA C-acyltransferase(decarboxylating, oxoacyl- and enoyl-reducing), EC 1.3.1.9, 2.3.1.86
   H(+) + NADH(2-) + But-2-enoyl-[acyl-carrier protein] <=> Butyryl-[acp] + NAD(+)  (intracellular)
   Genes: FASN2 or FASN1 or FASN3
   KEGG R04429

37. Octanoyl-[acyl-carrier protein]:malonyl-[acyl-carrier-protein] C-acyltransferase (decarboxylating), EC 2.3.1.179, 2.3.1.180, 2.3.1.41, 2.3.1.85, 2.3.1.86
   CO(2) + 3-Oxodecanoyl-[acp] + holo-[acyl-carrier protein] <=> carboxyacetyl-[acyl-carrier protein] + octanoyl-[acyl-carrier protein]  (intracellular)
   Genes: LOC6632543 or FASN2 or FASN1 or FASN3
   KEGG R04960

38. Acyl-[acyl-carrier-protein]:malonyl-[acyl-carrier-protein] C-acyltransferase (decarboxylating), EC 2.3.1.179, 2.3.1.180, 2.3.1.41, 2.3.1.85, 2.3.1.86
   acetyl-[acyl-carrier protein] + carboxyacetyl-[acyl-carrier protein] <=> acetoacetyl-[acyl-carrier protein] + CO(2) + holo-[acyl-carrier protein]  (intracellular)
   Genes: FASN2 or FASN1 or FASN3 or LOC6632543
   KEGG R04355

39. Malonyl-CoA:[acyl-carrier-protein] S-malonyltransferase, EC 2.3.1.0, 2.3.1.39, 2.3.1.85, 2.3.1.86
   CoA + carboxyacetyl-[acyl-carrier protein] <=> malonyl-CoA(5-) + holo-[acyl-carrier protein]  (intracellular)
   Genes: beg or FASN2 or FASN1 or FASN3
   KEGG R01626

40. acetyl-CoA:[acyl-carrier-protein] S-acetyltransferase, EC 2.3.1.179, 2.3.1.180, 2.3.1.38, 2.3.1.41, 2.3.1.85, 2.3.1.86
   CoA + acetyl-[acyl-carrier protein] <=> acetyl-CoA(4-) + holo-[acyl-carrier protein]  (intracellular)
   Genes: FASN2 or FASN1 or FASN3
   KEGG R01624

41. Acetyl-CoA:carbon-dioxide ligase (ADP-forming), EC 6.4.1.2
   H(+) + malonyl-CoA(5-) + ADP + phosphate <=> acetyl-CoA(4-) + ATP + bicarbonate  (intracellular)
   Genes: ACC
   KEGG R00742

42. (3R)-3-Hydroxybutanoyl-[acyl-carrier protein]:NADP+ oxidoreductase, EC 1.1.1.100, 2.3.1.85, 2.3.1.86
   H(+) + acetoacetyl-[acyl-carrier protein] + NADPH <=> NADP(+) + (3R)-3-Hydroxybutanoyl-[acyl-carrier protein]  (intracellular)
   Genes: FASN2 or FASN1 or FASN3
   KEGG R04533

43. (3R)-3-Hydroxybutanoyl-[acyl-carrier-protein] hydro-lyase, EC 4.2.1.58, 4.2.1.59
   H2O + But-2-enoyl-[acyl-carrier protein] <=> (3R)-3-Hydroxybutanoyl-[acyl-carrier protein]  (intracellular)
   Genes: FASN2 or FASN1 or FASN3
   KEGG R04428

44. R07763, EC 1.1.1.100
   H(+) + 3-Oxostearoyl-[acp] + NADPH <=> 3-Hydroxyoctadecanoyl-[acp] + NADP(+)  (intracellular)
   Genes: spidey
   KEGG R07763

45. R07764, EC 4.2.1.134
   H2O + (2E)-Octadecenoyl-[acp] <=> 3-Hydroxyoctadecanoyl-[acp]  (intracellular)
   Genes: Hacd1
   KEGG R07764

46. Palmitate:CoA ligase (AMP-forming), EC 6.2.1.12, 6.2.1.3
   diphosphate(3-) + AMP + palmitoyl-CoA <=> palmitate + CoA + ATP  (intracellular)
   Genes: LOC6623555 or bgm or Acsl or Ppt2 or Ppt1
   KEGG R01280

Genes: FASN2, FASN1, FASN3, LOC6632543, beg, LOC6623555, bgm, Acsl, Ppt2, Ppt1, ACC, spidey, Hacd1, Sc2, LOC6632620, LOC6632429, LOC6632428, LOC6632424, Desat2, Desat1

Subsystem: Fatty acid biosynthesis